Pyridoxine 5'-phosphate biosynthesis in Leptospira ognonensis

Class: Cofactor biosynthesis. Proteins placed by automatic annotation (unreviewed entries).

Sub-pathway: pyridoxine 5'-phosphate from D-erythrose 4-phosphate
Step 3 of 5: phosphoserine transaminase (EC 2.6.1.52). Genes: serC (EHQ58_11685, A0A4R9K1J0)
  4-(phosphooxy)-L-threonine + 2-oxoglutarate = (R)-3-hydroxy-2-oxo-4-phosphooxybutanoate + L-glutamate [RHEA:16573]
  O-phospho-L-serine + 2-oxoglutarate = 3-phosphooxypyruvate + L-glutamate [RHEA:14329]
Step 5 of 5: pyridoxine 5'-phosphate synthase (EC 2.6.99.2). Genes: pdxJ (EHQ58_09240, A0A4R9K1R4)
  3-amino-2-oxopropyl phosphate + 1-deoxy-D-xylulose 5-phosphate = pyridoxine 5'-phosphate + phosphate + 2 H2O + H(+) [RHEA:15265]
